Organism: Aegilops tauschii
Source: MapMan bin assignment (PLAZA 5.0)

Genes assigned to this bin (4):
AET5Gv21196800, AET1Gv20410800, AET4Gv20867500, AET3Gv20536500

MapMan bin: Protein homeostasis > protein quality control > ribosome-associated chaperone activities > NAC chaperone heterodimer > subunit beta
Identifier: 19.1.2.1.2
Parent bin: Protein homeostasis > protein quality control > ribosome-associated chaperone activities > NAC chaperone heterodimer
